Babam2
Organism: Rattus norvegicus (translated from human by orthology)
Identifier: A0A8I6A9B7

Regulation collected from pathway and interaction resources:
- A0A0G2JSI8 regulates transcription of Babam2 [DoRothEA-reviews, HTRIdb, DoRothEA confidence A; PMID 20610535]
- Foxp3 regulates transcription of Babam2 [HTRIdb; PMID 20554955]
- Nr4a1 (Nuclear receptor subfamily 4 group A member 1) represses transcription of Babam2 [TRRUST, DoRothEA confidence D; PMID 22159226]
- Binding partners, no direction known: A6HJD2 [SPIKE; PMID 14636569]; A6HX04 [HINT, InnateDB, IntAct, SPIKE; PMID 17353931, 19615732, 31142841, 31253574, 33961781, 17145710]; Babam1 [BioGRID, HINT, HPRD, InnateDB, IntAct, SPIKE; PMID 28009280, 17353931, 19261746, 19261748, 19615732, 21282113, 31253574, 33961781, 37398436, 16189514, 31515488]; Brcc3 [HINT, InnateDB, IntAct, SPIKE; PMID 17353931, 19261746, 19615732, 20032457, 31142841, 31253574, 33961781, 14636569, 17145710]